1870995.7 (emmamglass/ProbioticsAndWomensHealth): Ubiquinone and other terpenoid-quinone biosynthesis
Organism: Actinotignum timonense
13 reactions and 10 genes.
The model file names no subsystems; reactions are grouped by the subsystem or pathway that their identifiers have in BiGG, VMH, KEGG or MetaCyc, so a group may be only a fragment of its pathway.
Identifiers like gez:FE251_13560 are KEGG genes, often of other species, which seem to stand in for this genome's matching genes.

- Chorismate <=> Isochorismate in the cytosol. Menf (EC 5.4.4.2, 5.4.99.6), encoded by gez:FE251_13560.
- 2-Oxoglutarate + H+ + Isochorismate => 2-Succinyl-5-enolpyruvyl-6-hydroxy-3-cyclohexene-1-carboxylate + CO2 in the cytosol. Sephchc Synthase (EC 2.2.1.9), encoded by gez:FE251_13615.
- L-Tyrosine + 2-Oxoglutarate <=> L-Glutamate + p-hydroxyphenylpyruvate in the cytosol. Tyrosine Transaminase (EC 2.6.1.1, 2.6.1.5, 2.6.1.57), encoded by asg:FB03_04035 or asg:FB03_07350.
- 2-Polyprenyl-6-methoxy-1,4-benzoquinone + S-Adenosyl-L-methionine <=> 2-Polyprenyl-3-methyl-6-methoxy-1,4-benzoquinone + S-Adenosyl-homocysteine + H+ in the cytosol. R08774 (EC 2.1.1.201), encoded by asg:FB03_08185.
- 2dmmq7 + S-Adenosyl-L-methionine <=> S-Adenosyl-homocysteine + H+ + mql7 in the cytosol. S-Adenosyl-L-Methione:Demethylmenaquinone Methyltransferase (EC 2.1.1.163), encoded by asg:FB03_08185.
- Demethylmenaquinol + S-Adenosyl-L-methionine <=> S-Adenosyl-homocysteine + H+ + Menaquinol in the cytosol. S-adenosyl-L-methione:demethylmenaquinol methyltransferase (EC 2.1.1.163), encoded by asg:FB03_08185.
- mql7 + NADH + H+ <=> Menaquinol + NAD in the cytosol. Nadh:Menaquinone Oxidoreductase (EC 1.6.5.2), encoded by emg:BBD33_11400.
- 2-Octaprenyl-6-methoxy-1,4-benzoquinone + S-Adenosyl-L-methionine => 2-Octaprenyl-3-methyl-6-methoxy-1,4-benzoquinone + S-Adenosyl-homocysteine + H+ in the cytosol. rxn03397_c (EC 2.1.1.201), encoded by asg:FB03_08185.
- SHCHC => H2O + Succinylbenzoate in the cytosol. (1R,6R)-6-hydroxy-2-succinylcyclohexa-2,4-diene-1-carboxylate hydrolyase (2-succinylbenzoate-forming) (EC 4.2.1.113), encoded by asg:FB03_03720.
- Succinylbenzoate + ATP + CoA => Succinylbenzoyl-CoA + PPi + AMP + H+ in the cytosol. O-Succinylbenzoate:CoA ligase (AMP-forming) (EC 6.2.1.26), encoded by gez:FE251_13645.
- Succinylbenzoyl-CoA + H+ <=> 1,4-Dihydroxy-2-naphthoyl-CoA + H2O in the cytosol. Naphthoate Synthase (EC 4.1.3.36), encoded by asg:FB03_03715.
- 1-4-Dihydroxy-2-naphthoate + Phytyl diphosphate => Demethylphylloquinone + CO2 + PPi + 2 H+ in the cytosol. rxn04673 (EC 2.5.1.-), encoded by asg:FB03_08175.
- Demethylphylloquinone + S-Adenosyl-L-methionine => Vitamin K1 + S-Adenosyl-homocysteine + H+ in the cytosol. rxn04674 (EC 2.1.1.163), encoded by asg:FB03_08185.